Drug metabolism - other enzymes in unclassified Erysipelatoclostridium (metagenomic species pangenome msp_1647)
Subsystem of Gut microbiome atlas model msp_1647, a genome-scale metabolic model of unclassified Erysipelatoclostridium (metagenomic species pangenome msp_1647). It holds 3 reactions.
The model file names no subsystems; reactions are grouped by the subsystem or pathway that their identifiers have in BiGG, VMH, KEGG or MetaCyc, so a group may be only a fragment of its pathway.

1. alpha-fluoro-beta-ureidopropionic acid amidohydrolase, EC 3.5.1.6
   H2O + 2 H+ + 2-Fluoro-3-ureidopropionic acid -> CO2 + NH3 + alpha-Fluoro-beta-alanine  (cytosol)

2. ATP:5-fluorodeoxyuridine 5'-phosphotransferase, EC 2.7.1.21
   ATP + Floxuridine -> ADP + 5-Fluorodeoxyuridine monophosphate  (cytosol)

3. 6-thioinosine 5'-monophosphate:NAD+ oxidoreductase, EC 1.1.1.205
   H2O + NAD + 6-Thioinosine 5'-monophosphate <-> NADH + H+ + 6-Thioxanthine 5'-monophosphate  (cytosol)